# Paenibacillus peoriae ZBSF16

Carbohydrate-active enzymes of this genome, by CAZy family (locus or protein name [GenBank protein]).
Taxonomy ID: 59893
Lineage: cellular organisms; Bacteria; Bacillati; Bacillota; Bacilli; Caryophanales; Paenibacillaceae; Paenibacillus
Glycoside Hydrolases (GH) in 125 proteins; GlycosylTransferases (GT) in 68 proteins; Polysaccharide Lyases (PL) in 11 proteins; Carbohydrate Esterases (CE) in 22 proteins; Carbohydrate-Binding Modules (CBM) in 41 proteins

GH1
  MLD56_19760 [UMY53775.1]
  MLD56_19710 [UMY53765.1]
  MLD56_24895 [UMY57395.1]
  MLD56_13030 (AscB) [UMY52528.1]
  MLD56_08645 [UMY56481.1]
  MLD56_20280 [UMY53869.1]
  MLD56_11600 [UMY57044.1]
  MLD56_12685 (fragment) [UMY52466.1]
  MLD56_12770 [UMY52481.1]
  MLD56_17895 [UMY53439.1]
  MLD56_20980 [UMY54005.1]
  MLD56_21670 [UMY54122.1]
GH2
  MLD56_01120 [UMY55116.1]
  MLD56_03355 [UMY55510.1]
  MLD56_24535 [UMY54659.1]
  MLD56_09355 [UMY56614.1]
GH3
  MLD56_04935 [UMY55809.1]
  MLD56_05890 (BglX) (fragment) [UMY55973.1]
  MLD56_01505 [UMY55187.1]
GH3+CBM6
  MLD56_23990 [UMY54550.1]
GH4
  MLD56_05340 [UMY55869.1]
  MLD56_19895 [UMY53801.1]
  MLD56_05560 [UMY57274.1]
GH5
  MLD56_18535 [UMY53558.1]
  MLD56_03340 [UMY55507.1]
  MLD56_22160 [UMY54214.1]
GH5+CBM3
  MLD56_18720 [UMY53591.1]
GH5+CBM46
  MLD56_25685 [UMY54876.1]
GH6+CBM3
  MLD56_05565 [UMY55911.1]
GH10
  MLD56_25455 [UMY54832.1]
GH11
  MLD56_05175 [UMY55855.1]
GH13
  MLD56_02125 [UMY55276.1]
  MLD56_24515 [UMY54655.1]
  MLD56_03390 (TreC) [UMY55515.1]
  MLD56_12085 [UMY57131.1]
  MLD56_12320 [UMY57174.1]
GH13+CBM26
  MLD56_12265 [UMY57164.1]
GH14+CBM25+CBM25+GH13
  MLD56_24780 [UMY54705.1]
GH16
  MLD56_22165 [UMY57387.1]
GH18
  MLD56_02015 [UMY55255.1]
  MLD56_07995 [UMY56362.1]
  MLD56_21245 [UMY54037.1]
GH23
  MLD56_16780 [UMY53226.1]
  MLD56_08520 [UMY56459.1]
GH25
  MLD56_16065 [UMY53090.1]
  MLD56_06055 [UMY56006.1]
GH26
  MLD56_02275 [UMY55305.1]
  MLD56_16015 [UMY53081.1]
  MLD56_06230 [UMY56039.1]
GH27
  MLD56_11530 [UMY57031.1]
GH28
  MLD56_16095 [UMY53096.1]
GH30
  MLD56_04940 [UMY55810.1]
  MLD56_03495 [UMY55535.1]
GH31
  MLD56_09445 (YicI) [UMY56630.1]
GH32
  MLD56_22135 [UMY54209.1]
  MLD56_01375 [UMY55162.1]
  MLD56_03765 [UMY57260.1]
  MLD56_12510 [UMY57210.1]
  MLD56_03240 [UMY55487.1]
  MLD56_12465 (fragment) [UMY57201.1]
  MLD56_05895 [UMY55974.1]
  MLD56_12515 [UMY57211.1]
  MLD56_03305 [UMY55500.1]
GH35
  MLD56_03335 [UMY55506.1]
GH36
  MLD56_03895 [UMY55610.1]
  MLD56_12000 [UMY57114.1]
  MLD56_12480 [UMY57204.1]
  MLD56_03020 [UMY55446.1]
  MLD56_12930 [UMY52510.1]
GH42
  MLD56_12160 [UMY57145.1]
  MLD56_09625 [UMY56666.1]
  MLD56_03600 [UMY55555.1]
  MLD56_15815 [UMY57342.1]
GH43
  MLD56_24885 [UMY54725.1]
  MLD56_09280 [UMY56599.1]
  MLD56_09275 [UMY57305.1]
  MLD56_01430 [UMY55172.1]
  MLD56_04415 [UMY55707.1]
GH43+CBM13
  MLD56_07980 [UMY56359.1]
GH43+CBM91
  MLD56_16080 [UMY53093.1]
GH44+CBM35+GH26+CBM3
  MLD56_22955 [UMY54349.1]
GH46
  MLD56_18100 [UMY53476.1]
GH48+CBM3
  MLD56_11890 [UMY57318.1]
GH51
  MLD56_01555 [UMY57244.1]
  MLD56_15330 [UMY52960.1]
  MLD56_01055 [UMY55103.1]
GH52
  MLD56_24710 [UMY54692.1]
GH53
  MLD56_15810 [UMY53048.1]
GH55
  MLD56_14935 (fragment) [UMY52883.1]
GH65
  MLD56_01200 [UMY55131.1]
GH67
  MLD56_24715 [UMY54693.1]
  MLD56_24775 (fragment) [UMY54704.1]
GH68
  MLD56_03760 [UMY55586.1]
GH74+CBM3
  MLD56_13375 [UMY52592.1]
GH78
  MLD56_17825 [UMY53426.1]
GH84
  MLD56_01655 [UMY55213.1]
GH88
  MLD56_11015 [UMY56934.1]
GH94
  MLD56_11870 [UMY57092.1]
  MLD56_01500 [UMY55186.1]
GH95
  MLD56_21675 [UMY54123.1]
GH105
  MLD56_04055 [UMY57265.1]
  MLD56_24850 [UMY54718.1]
  MLD56_04565 [UMY55737.1]
GH112
  MLD56_04570 (GnpA) [UMY55738.1]
GH115
  MLD56_15885 [UMY53061.1]
GH127
  MLD56_01070 [UMY55106.1]
GH130
  MLD56_24440 [UMY54640.1]
  MLD56_24465 [UMY54645.1]
GH140
  MLD56_20240 [UMY53862.1]
GH146
  MLD56_05415 [UMY55883.1]
  MLD56_01100 [UMY55112.1]
GH161
  MLD56_19705 (fragment) [UMY53764.1]
  MLD56_19700 (fragment) [UMY53763.1]
GT1
  MLD56_22075 [UMY54197.1]
  MLD56_22130 [UMY54208.1]
GT2
  MLD56_23030 [UMY54364.1]
  MLD56_06195 [UMY56032.1]
  MLD56_11255 [UMY57315.1]
  MLD56_20345 [UMY53882.1]
  MLD56_19845 [UMY53792.1]
  MLD56_08300 [UMY56417.1]
  MLD56_20420 [UMY53897.1]
  MLD56_20210 [UMY53857.1]
  MLD56_23150 [UMY54387.1]
  MLD56_22790 [UMY54317.1]
  MLD56_20405 [UMY53894.1]
  MLD56_22835 [UMY54326.1]
  MLD56_11250 [UMY56980.1]
  MLD56_01015 [UMY55095.1]
  MLD56_22815 [UMY54322.1]
  MLD56_19830 [UMY53789.1]
  MLD56_21750 [UMY54138.1]
  MLD56_07490 [UMY56269.1]
  MLD56_20340 [UMY53881.1]
  MLD56_08305 [UMY56418.1]
  MLD56_19985 [UMY53816.1]
  MLD56_20415 [UMY53896.1]
  MLD56_21745 [UMY54137.1]
  MLD56_20215 [UMY53858.1]
  MLD56_02750 [UMY55394.1]
  MLD56_06170 [UMY56027.1]
  MLD56_22795 (fragment) [UMY54318.1]
  MLD56_01590 [UMY55202.1]
  MLD56_20425 [UMY53898.1]
  MLD56_23025 [UMY54363.1]
GT4
  MLD56_19835 [UMY53790.1]
  MLD56_09115 [UMY56570.1]
  MLD56_14500 (BshA) [UMY52800.1]
  MLD56_11490 [UMY57023.1]
  MLD56_06200 [UMY56033.1]
  MLD56_06290 [UMY56050.1]
  MLD56_20220 [UMY57376.1]
  MLD56_06210 [UMY56035.1]
  MLD56_20445 [UMY53901.1]
  MLD56_20320 [UMY53877.1]
  MLD56_20370 [UMY53887.1]
  MLD56_06205 [UMY56034.1]
  MLD56_09380 [UMY56618.1]
  MLD56_06285 [UMY56049.1]
GT5
  MLD56_13490 (GlgA) [UMY52615.1]
GT26
  MLD56_06295 [UMY56051.1]
  MLD56_23295 [UMY54416.1]
  MLD56_06180 [UMY56029.1]
GT28
  MLD56_16635 (MurG) [UMY53199.1]
  MLD56_15955 [UMY53072.1]
  MLD56_03135 [UMY55468.1]
  MLD56_07480 [UMY56267.1]
  MLD56_02860 [UMY57253.1]
  MLD56_15945 [UMY53070.1]
GT35
  MLD56_10850 [UMY56902.1]
GT51
  MLD56_00590 [UMY55031.1]
  MLD56_15640 [UMY53019.1]
  MLD56_13950 [UMY52694.1]
  MLD56_15400 [UMY52973.1]
GT119
  MLD56_16640 (SpovE) [UMY53200.1]
  MLD56_15585 (FtsW) [UMY53008.1]
  MLD56_23470 [UMY54450.1]
GT121
  MLD56_06175 [UMY56028.1]
GTnc
  MLD56_11235 [UMY56977.1]
  MLD56_22840 [UMY57389.1]
  MLD56_25605 [UMY54861.1]
PL1
  MLD56_07590 [UMY56288.1]
  MLD56_18580 [UMY53565.1]
PL1+CBM108+CE8
  MLD56_22080 [UMY54198.1]
PL3
  MLD56_04765 [UMY55775.1]
PL9
  MLD56_17390 [UMY53343.1]
  MLD56_24840 [UMY54716.1]
PL10
  MLD56_08430 (PelA) [UMY56441.1]
PL11
  MLD56_04965 [UMY57269.1]
  MLD56_05430 [UMY55886.1]
PL33
  MLD56_11005 [UMY56932.1]
CE2
  MLD56_20015 [UMY53822.1]
CE4
  MLD56_15950 [UMY53071.1]
  MLD56_14785 [UMY52854.1]
  MLD56_06580 [UMY56103.1]
  MLD56_19045 [UMY57367.1]
  MLD56_13460 [UMY52609.1]
  MLD56_02130 (PdaA) [UMY55277.1]
  MLD56_08795 [UMY56509.1]
  MLD56_24855 [UMY54719.1]
  MLD56_12075 [UMY57129.1]
  MLD56_22370 (PdaB) [UMY54237.1]
CE4+CBM36
  MLD56_05750 [UMY55948.1]
CE7
  MLD56_24435 [UMY54639.1]
  MLD56_18705 [UMY53588.1]
CE8
  MLD56_16085 [UMY53094.1]
CE9
  MLD56_20150 (NagA) [UMY57374.1]
CE12
  MLD56_07355 [UMY57289.1]
  MLD56_11330 [UMY56995.1]
  MLD56_16125 [UMY53101.1]
  MLD56_04050 [UMY57264.1]
CE14
  MLD56_14505 (Bshb1) [UMY52801.1]
CBM12+GH23
  MLD56_12590 [UMY57224.1]
CBM16
  MLD56_18390 [UMY53531.1]
  MLD56_18250 [UMY53504.1]
CBM22+CBM22+GH10
  MLD56_24570 [UMY54666.1]
CBM26+GH13
  MLD56_12260 [UMY57163.1]
CBM32
  MLD56_03450 [UMY55527.1]
CBM32+CBM13+GH5
  MLD56_12180 [UMY57148.1]
CBM34+GH13
  MLD56_02205 [UMY55291.1]
CBM35+CBM35+GH26
  MLD56_03050 [UMY55452.1]
CBM38+CBM38+GH32+CBM38
  MLD56_12520 [UMY57212.1]
CBM48+GH13
  MLD56_13495 (GlgB) [UMY52616.1]
CBM48+GH13+CBM41
  MLD56_18895 (PulA) [UMY53624.1]
CBM50
  MLD56_23200 [UMY54397.1]
  MLD56_25725 [UMY54884.1]
  MLD56_05955 [UMY55986.1]
  MLD56_13465 [UMY52610.1]
  MLD56_13760 [UMY57330.1]
  MLD56_06005 [UMY55996.1]
CBM50+CBM50
  MLD56_19460 [UMY53719.1]
  MLD56_08830 [UMY56515.1]
CBM54
  MLD56_04950 [UMY55812.1]
CBM63
  MLD56_17250 [UMY53316.1]
CBM66+CBM66+GH32+CBM66+CBM13
  MLD56_03205 [UMY55481.1]
CBM66+PL1
  MLD56_01160 [UMY57241.1]